IMP biosynthesis via de novo pathway in Neobacillus massiliamazoniensis

Class: Purine metabolism. Proteins placed by automatic annotation (unreviewed entries).

Sub-pathway: IMP from 5-formamido-1-(5-phospho-D-ribosyl)imidazole-4-carboxamide
Step 1 of 1: IMP cyclohydrolase (EC 3.5.4.10); phosphoribosylaminoimidazolecarboxamide formyltransferase (EC 2.1.2.3). Genes: purH (BN000_02342, A0A0U1NX26)
  IMP + H2O = 5-formamido-1-(5-phospho-D-ribosyl)imidazole-4-carboxamide [RHEA:18445]
  (6R)-10-formyltetrahydrofolate + 5-amino-1-(5-phospho-beta-D-ribosyl)imidazole-4-carboxamide = 5-formamido-1-(5-phospho-D-ribosyl)imidazole-4-carboxamide + (6S)-5,6,7,8-tetrahydrofolate [RHEA:22192]

Sub-pathway: N(1)-(5-phospho-D-ribosyl)glycinamide from 5-phospho-alpha-D-ribose 1-diphosphate
Step 1 of 2: amidophosphoribosyltransferase (EC 2.4.2.14). Genes: purF (BN000_02345, A0A0U1NWM3)
  5-phospho-beta-D-ribosylamine + L-glutamate + diphosphate = 5-phospho-alpha-D-ribose 1-diphosphate + L-glutamine + H2O [RHEA:14905]
Step 2 of 2: phosphoribosylamine--glycine ligase (EC 6.3.4.13). Genes: purD (BN000_02341, A0A0U1NWM2)
  5-phospho-beta-D-ribosylamine + glycine + ATP = N(1)-(5-phospho-beta-D-ribosyl)glycinamide + ADP + phosphate + H(+) [RHEA:17453]

Sub-pathway: N(2)-formyl-N(1)-(5-phospho-D-ribosyl)glycinamide from N(1)-(5-phospho-D-ribosyl)glycinamide (10-formyl THF route)
Step 1 of 1: phosphoribosylglycinamide formyltransferase 1 (EC 2.1.2.2). Genes: purN (BN000_02343, A0A0U1NWM4)
  N(1)-(5-phospho-beta-D-ribosyl)glycinamide + (6R)-10-formyltetrahydrofolate = N(2)-formyl-N(1)-(5-phospho-beta-D-ribosyl)glycinamide + (6S)-5,6,7,8-tetrahydrofolate + H(+) [RHEA:15053]

Sub-pathway: 5-amino-1-(5-phospho-D-ribosyl)imidazole from N(2)-formyl-N(1)-(5-phospho-D-ribosyl)glycinamide
Step 1 of 2: phosphoribosylformylglycinamidine synthase (EC 6.3.5.3). Genes: purS (BN000_02348, A0A0U1NWN4), purL (BN000_02346, A0A0U1NXC6)
  N(2)-formyl-N(1)-(5-phospho-beta-D-ribosyl)glycinamide + L-glutamine + ATP + H2O = 2-formamido-N(1)-(5-O-phospho-beta-D-ribosyl)acetamidine + L-glutamate + ADP + phosphate + H(+) [RHEA:17129]
Step 1 of 2: phosphoribosylformylglycinamidine synthase (EC 6.3.5.3); glutaminase (EC 3.5.1.2). Genes: purQ (BN000_02347, A0A0U1NWN7)
  N(2)-formyl-N(1)-(5-phospho-beta-D-ribosyl)glycinamide + L-glutamine + ATP + H2O = 2-formamido-N(1)-(5-O-phospho-beta-D-ribosyl)acetamidine + L-glutamate + ADP + phosphate + H(+) [RHEA:17129]
  L-glutamine + H2O = L-glutamate + NH4(+) [RHEA:15889]
Step 2 of 2: phosphoribosylformylglycinamidine cyclo-ligase (EC 6.3.3.1). Genes: purM (BN000_02344, A0A0U1NWM7)
  2-formamido-N(1)-(5-O-phospho-beta-D-ribosyl)acetamidine + ATP = 5-amino-1-(5-phospho-beta-D-ribosyl)imidazole + ADP + phosphate + H(+) [RHEA:23032]

Sub-pathway: 5-amino-1-(5-phospho-D-ribosyl)imidazole-4-carboxylate from 5-amino-1-(5-phospho-D-ribosyl)imidazole (N5-CAIR route)
Step 1 of 2: 5-(carboxyamino)imidazole ribonucleotide synthase (EC 6.3.4.18). Genes: purK (BN000_02351, A0A0U1NWN2)
  5-amino-1-(5-phospho-beta-D-ribosyl)imidazole + hydrogencarbonate + ATP = 5-carboxyamino-1-(5-phospho-D-ribosyl)imidazole + ADP + phosphate + 2 H(+) [RHEA:19317]
Step 2 of 2: 5-(carboxyamino)imidazole ribonucleotide mutase (EC 5.4.99.18). Genes: purE (BN000_02352, A0A0U1NX37)
  5-carboxyamino-1-(5-phospho-D-ribosyl)imidazole + H(+) = 5-amino-1-(5-phospho-D-ribosyl)imidazole-4-carboxylate [RHEA:13193]

Sub-pathway: 5-amino-1-(5-phospho-D-ribosyl)imidazole-4-carboxamide from 5-amino-1-(5-phospho-D-ribosyl)imidazole-4-carboxylate
Step 1 of 2: phosphoribosylaminoimidazolesuccinocarboxamide synthase (EC 6.3.2.6). Genes: purC (BN000_02349, A0A0U1NWN1)
  5-amino-1-(5-phospho-D-ribosyl)imidazole-4-carboxylate + L-aspartate + ATP = (2S)-2-[5-amino-1-(5-phospho-beta-D-ribosyl)imidazole-4-carboxamido]succinate + ADP + phosphate + 2 H(+) [RHEA:22628]
Step 2 of 2: adenylosuccinate lyase (EC 4.3.2.2). Genes: BN000_02350 (A0A0U1NWN5)
  (2S)-2-[5-amino-1-(5-phospho-beta-D-ribosyl)imidazole-4-carboxamido]succinate = 5-amino-1-(5-phospho-beta-D-ribosyl)imidazole-4-carboxamide + fumarate [RHEA:23920]
  N(6)-(1,2-dicarboxyethyl)-AMP = fumarate + AMP [RHEA:16853]

Sub-pathway: formate from 10-formyl-5,6,7,8-tetrahydrofolate
Step 1 of 1: formyltetrahydrofolate deformylase (EC 3.5.1.10). Genes: purU (BN000_02256, A0A0U1NWE6)
  (6R)-10-formyltetrahydrofolate + H2O = (6S)-5,6,7,8-tetrahydrofolate + formate + H(+) [RHEA:19833]
